Organism: Durio zibethinus
Source: MapMan bin assignment (PLAZA 5.0)

Genes assigned to this bin (2):
- Duzib093G2203
- Duzib177G0718

MapMan bin: Chromatin organisation > DNA methylation > ROS1-mediated DNA demethylation > ROS1-recruitment complex > component IDM2/IDM3
Identifier: 12.5.3.2.3
Parent bin: Chromatin organisation > DNA methylation > ROS1-mediated DNA demethylation > ROS1-recruitment complex
